MapMan bin: Enzyme classification > EC_6 ligases
Species: Physcomitrium patens
Database: MapMan bin assignment (PLAZA 5.0)
Identifier: 50.6
Parent bin: Enzyme classification
Child terms with annotated genes: Enzyme classification > EC_6 ligases > EC_6.1 ligase forming carbon-oxygen bond (3); Enzyme classification > EC_6 ligases > EC_6.2 ligase forming carbon-sulfur bond (4); Enzyme classification > EC_6 ligases > EC_6.3 ligase forming carbon-nitrogen bond (3); Enzyme classification > EC_6 ligases > EC_6.4 ligase forming carbon-carbon bond (1); Enzyme classification > EC_6 ligases > EC_6.5 ligase forming phosphoric ester bond (2)

Enzyme classification > EC_6 ligases > EC_6.1 ligase forming carbon-oxygen bond (3):
- Pp3c5_9890
- Pp3s169_130
- Pp3s169_150

Enzyme classification > EC_6 ligases > EC_6.2 ligase forming carbon-sulfur bond (4):
- LOC112280039 (long chain acyl-CoA synthetase 4)
- LOC112282871 (long chain acyl-CoA synthetase 4)
- LOC112284102 (long chain acyl-CoA synthetase 4)
- LOC112289934 (long chain acyl-CoA synthetase 4)

Enzyme classification > EC_6 ligases > EC_6.3 ligase forming carbon-nitrogen bond (3):
- LOC112272978 (glutamine synthetase, chloroplastic)
- LOC112273274 (glutamine synthetase, chloroplastic)
- Pp3c7_21370

Enzyme classification > EC_6 ligases > EC_6.4 ligase forming carbon-carbon bond (1):
Pp3c8_7820

Enzyme classification > EC_6 ligases > EC_6.5 ligase forming phosphoric ester bond (2):
Pp3s30_1050, Pp3s32_370
